A KEGG organism pathway
Organism: Candidatus Blochmanniella vafra (Prokaryotes > Bacteria > Enterobacteria > Blochmanniella)
Derived from the reference map by orthology, which does not show that the pathway is active here.

[Reaction sequence 1]
1) Phosphatidate => CDP-diacylglycerol. CTP + Phosphatidate <=> Diphosphate + CDP-diacylglycerol (R01799, EC 2.7.7.41). Catalysed by phosphatidate cytidylyltransferase: cdsA (BVAF_280).
2) CDP-diacylglycerol => Phosphatidylserine. CDP-diacylglycerol + L-Serine <=> CMP + Phosphatidylserine (R01800, EC 2.7.8.8). Catalysed by CDP-diacylglycerol---serine O-phosphatidyltransferase: pssA (BVAF_553).
3) Phosphatidylserine => Phosphatidylethanolamine. Phosphatidylserine <=> Phosphatidylethanolamine + CO2 (R02055, EC 4.1.1.65). Catalysed by phosphatidylserine decarboxylase: psd (BVAF_074).

[Further reactions]
  sn-Glycerol 3-phosphate <=> Glycerone phosphate. sn-Glycerol 3-phosphate + NAD+ <=> Glycerone phosphate + NADH + H+ (R00842, EC 1.1.1.94). Catalysed by glycerol-3-phosphate dehydrogenase (NAD(P)+): gpsA (BVAF_607).
  1-Acyl-sn-glycerol 3-phosphate => Phosphatidate. Phosphatidate + CoA <=> 1-Acyl-sn-glycerol 3-phosphate + Acyl-CoA (R02241, EC 2.3.1.51). Catalysed by 1-acyl-sn-glycerol-3-phosphate acyltransferase: plsC (BVAF_066).
  sn-Glycerol 3-phosphate <=> Glycerone phosphate. sn-Glycerol 3-phosphate + NADP+ <=> Glycerone phosphate + NADPH + H+ (R00844, EC 1.1.1.94). Catalysed by glycerol-3-phosphate dehydrogenase (NAD(P)+): gpsA.
  sn-Glycerol 3-phosphate => 1-Acyl-sn-glycerol 3-phosphate. Acyl phosphate + sn-Glycerol 3-phosphate <=> 1-Acyl-sn-glycerol 3-phosphate + Orthophosphate (R12241, EC 2.3.1.275). Catalysed by acyl phosphate:glycerol-3-phosphate acyltransferase: ygiH (BVAF_060).
  CDP-diacylglycerol => Phosphatidylglycerophosphate. CDP-diacylglycerol + sn-Glycerol 3-phosphate <=> CMP + Phosphatidylglycerophosphate (R01801, EC 2.7.8.5). Catalysed by CDP-diacylglycerol---glycerol-3-phosphate 3-phosphatidyltransferase: pgsA (BVAF_416).
  Phosphatidylglycerophosphate => Phosphatidylglycerol. Phosphatidylglycerophosphate + H2O <=> Phosphatidylglycerol + Orthophosphate (R02029, EC 3.1.3.27). Catalysed by phosphatidylglycerophosphatase A: pgpA (BVAF_238).
  Phosphatidylglycerol => Cardiolipin. 2 Phosphatidylglycerol <=> Cardiolipin + Glycerol (R07390, EC 2.7.8.-). Catalysed by cardiolipin synthase A/B: cls (BVAF_434).

Name of this pathway: Glycerophospholipid metabolism - Candidatus Blochmanniella vafra
KEGG pathway bva00564
Class: Metabolism > Lipid metabolism

[Modules complete in this genome]
  Phosphatidylethanolamine (PE) biosynthesis, PA => PS => PE (M00093)
